Polyunsaturated fatty acid biosynthesis in Bubalus bubalis

Class: Lipid metabolism. Proteins placed by automatic annotation (unreviewed entries).

Member: acyl-CoA (8-3)-desaturase (EC 1.14.19.44). Genes: A0A097P9L6
  (8Z,11Z,14Z,17Z)-eicosatetraenoyl-CoA + 2 Fe(II)-[cytochrome b5] + O2 + 2 H(+) = (5Z,8Z,11Z,14Z,17Z)-eicosapentaenoyl-CoA + 2 Fe(III)-[cytochrome b5] + 2 H2O [RHEA:46420]
  (8Z,11Z,14Z)-eicosatrienoyl-CoA + 2 Fe(II)-[cytochrome b5] + O2 + 2 H(+) = (5Z,8Z,11Z,14Z)-eicosatetraenoyl-CoA + 2 Fe(III)-[cytochrome b5] + 2 H2O [RHEA:46424]
  (11E)-octadecenoyl-CoA + 2 Fe(II)-[cytochrome b5] + O2 + 2 H(+) = (5Z,11E)-octadecadienoyl-CoA + 2 Fe(III)-[cytochrome b5] + 2 H2O [RHEA:46060]
Member: acyl-CoA 6-desaturase (EC 1.14.19.3). Genes: A0A097P7B2
  (9Z,12Z)-octadecadienoyl-CoA + 2 Fe(II)-[cytochrome b5] + O2 + 2 H(+) = (6Z,9Z,12Z)-octadecatrienoyl-CoA + 2 Fe(III)-[cytochrome b5] + 2 H2O [RHEA:47140]
  (9Z,12Z,15Z)-octadecatrienoyl-CoA + 2 Fe(II)-[cytochrome b5] + O2 + 2 H(+) = (6Z,9Z,12Z,15Z)-octadecatetraenoyl-CoA + 2 Fe(III)-[cytochrome b5] + 2 H2O [RHEA:47144]
  (11E)-octadecenoyl-CoA + 2 Fe(II)-[cytochrome b5] + O2 + 2 H(+) = (6Z,11E)-octadecadienoyl-CoA + 2 Fe(III)-[cytochrome b5] + 2 H2O [RHEA:46064]
  (9Z,12Z,15Z,18Z,21Z)-tetracosapentaenoyl-CoA + 2 Fe(II)-[cytochrome b5] + O2 + 2 H(+) = (6Z,9Z,12Z,15Z,18Z,21Z)-tetracosahexaenoyl-CoA + 2 Fe(III)-[cytochrome b5] + 2 H2O [RHEA:36999]
  (11Z,14Z)-eicosadienoyl-CoA + 2 Fe(II)-[cytochrome b5] + O2 + 2 H(+) = (8Z,11Z,14Z)-eicosatrienoyl-CoA + 2 Fe(III)-[cytochrome b5] + 2 H2O [RHEA:39567]
  (11Z,14Z,17Z)-eicosatrienoyl-CoA + 2 Fe(II)-[cytochrome b5] + O2 + 2 H(+) = (8Z,11Z,14Z,17Z)-eicosatetraenoyl-CoA + 2 Fe(III)-[cytochrome b5] + 2 H2O [RHEA:39571]
Other members. Genes: A0A097P9L7
